Trehalose biosynthesis in Streptomyces violaceus subsp. violarus

Class: Glycan biosynthesis. Proteins placed by automatic annotation (unreviewed entries).

Member: trehalose-phosphatase (EC 3.1.3.12). Genes: FHS41_007856 (A0A7W5F5Z5)
  alpha,alpha-trehalose 6-phosphate + H2O = alpha,alpha-trehalose + phosphate [RHEA:23420]
Other members. Genes: FHS41_001663 (A0A7W4ZMG4)
